EMBL GEMs Methyloversatilis discipulorum FAM1: Glycine and Serine Metabolism
Organism: Methyloversatilis discipulorum FAM1
9 reactions and 8 genes.
The model file names no subsystems; reactions are grouped by the subsystem or pathway that their identifiers have in BiGG, VMH, KEGG or MetaCyc, so a group may be only a fragment of its pathway.

1. D-serine dehydrogenase (DSERDHr)
   NADP+ + D-Serine <=> 2-Aminomalonate semialdehyde + H+ + NADPH  (cytosol)
   Genes: METFAM1_RS0116430 [WP_019916523_1]

2. L-serine dehydrogenase (LSERDHr), EC 1.1.1.276
   NADP+ + L-Serine <=> 2-Aminomalonate semialdehyde + H+ + NADPH  (cytosol)
   Genes: METFAM1_RS0116430 [WP_019916523_1] or METFAM1_RS0117990 [WP_024300821_1]

3. Glycerate kinase (GLYCK2), EC 2.7.1.31
   ATP + (R)-Glycerate => D-Glycerate 2-phosphate + ADP + H+  (cytosol)
   Genes: METFAM1_RS0118640 [WP_019917040_1]

4. Phosphoglycerate dehydrogenase (PGCD), EC 1.1.1.95
   3-Phospho-D-glycerate + NAD+ => 3-Phosphohydroxypyruvate + H+ + NADH  (cytosol)

5. Phosphoserine transaminase (PSERT), EC 2.6.1.52
   3-Phosphohydroxypyruvate + L-Glutamate => 2-Oxoglutarate + O-Phospho-L-serine  (cytosol)
   Genes: METFAM1_RS0105500 [WP_019918599_1] or serC [WP_019919111_1]

6. Phosphoserine phosphatase (L-serine) (PSP_L), EC 3.1.3.3
   H2O + O-Phospho-L-serine => Phosphate + L-Serine  (cytosol)
   Genes: METFAM1_RS0107100 [WP_019918914_1]

7. Glycine hydroxymethyltransferase, reversible (GHMT2r), EC 2.1.2.1
   L-Serine + 5,6,7,8-Tetrahydrofolate <=> Glycine + H2O + 5,10-Methylenetetrahydrofolate  (cytosol)
   Genes: glyA [WP_019917755_1]

8. Glycine C-acetyltransferase (GLYAT), EC 2.3.1.37
   Acetyl-CoA + Glycine <=> L-2-Amino-3-oxobutanoate + CoA  (cytosol)

9. L-serine deaminase (SERD_L), EC 4.3.1.19
   L-Serine => Ammonium + Pyruvate  (cytosol)
   Genes: ilvA [WP_027490912_1]

Genes: METFAM1_RS0116430, glyA, METFAM1_RS0118640, METFAM1_RS0117990, METFAM1_RS0105500, serC, METFAM1_RS0107100, ilvA